Organism: Solanum lycopersicum
Source: PlantRegMap
Method: promoter motif matches that lie in conserved elements or pass the FunTFBS conservation filter

Targets with a functional binding site (FunTFBS) (17):
ABCI8, Solyc01g079410.2, Solyc01g087170.2, Solyc01g088790.2, Solyc01g109570.2, Solyc02g068610.1, Solyc03g121500.2, Solyc05g010010.1, Solyc06g005730.2, Solyc06g005740.1, Solyc08g005720.2, Solyc09g055740.1, Solyc09g074990.2, Solyc09g075180.2, Solyc10g077050.1, Solyc10g080320.1, Solyc12g007010.1

Targets with a motif in a conserved element (112):
Solyc11g065000.1, Solyc02g072300.2, Solyc09g065440.2, Solyc08g062050.1, Solyc02g091030.2, Solyc01g105170.2, Solyc06g053240.2, Solyc06g069560.1, Solyc11g005730.1, Solyc11g056320.1, ODC, Solyc10g086160.1, Solyc02g088460.2, Solyc03g119550.1, Solyc06g076110.1, Solyc08g005950.2, Solyc01g079550.2, Solyc02g086420.1, Solyc04g009610.2, Solyc12g009590.1, Solyc03g096880.2, Solyc08g074300.2, Solyc08g067260.2, cdkB1, Solyc01g094810.2,
H1, Solyc01g098960.1, Solyc01g096140.2, Solyc09g014240.2, Solyc05g018380.1, Solyc09g015880.2, Solyc08g081100.2, Solyc09g011130.1, Solyc05g006160.2, Solyc03g115540.1, DHQS, Solyc08g083090.1, Solyc03g063720.2, Solyc11g072470.1, Solyc00g021660.1, Solyc06g065960.1, Solyc08g007000.2, Solyc03g115770.2, Solyc03g121610.2, Solyc09g059310.2, CTOMT1, Solyc03g119630.2, Solyc04g049040.1, Solyc09g007790.1, Solyc06g071150.2,
Solyc10g079770.1, Solyc11g044620.1, Solyc02g086430.2, Solyc01g099080.2, Solyc01g096670.2, abz1, Solyc08g013920.2, Solyc07g066270.2, Solyc01g091400.2, Solyc08g079670.2, Solyc11g066330.1, Solyc06g068650.2, Solyc09g055570.2, Solyc12g043050.1, Solyc01g094890.2, Solyc10g079130.1, Solyc03g031910.2, Solyc08g081110.2, Solyc00g136260.1, Solyc05g013750.2, Solyc02g011910.1, Solyc10g081440.1, Solyc01g100660.2, AADC2, Solyc08g081370.1,
Solyc12g005040.1, Solyc10g079260.1, Solyc02g094050.2, Solyc11g071910.1, Solyc09g091390.2, CYP51, Solyc10g081520.1, Solyc09g008930.2, Solyc08g078340.2, Solyc01g080670.2, Solyc01g103350.2, Solyc02g083970.1, Solyc02g092260.2, Solyc10g049620.1, Solyc02g091300.2, Solyc05g051460.2, Solyc04g073950.1, Solyc03g007290.2, Solyc07g007980.2, Solyc10g006500.2, 4CL, Solyc08g006750.2, Solyc11g070090.1, Solyc02g071060.2, Solyc10g061990.1,
Solyc05g045740.1, Solyc01g091470.2, Solyc09g056300.1, Solyc06g071510.2, Solyc01g103450.2, Solyc04g050800.2, Solyc10g078340.1, Solyc11g056340.1, Solyc06g053250.1, Solyc09g007660.1, Solyc06g053340.2, Solyc07g041010.2

Regulon: Solyc04g056310.2 targets
